A KEGG organism pathway
Organism: Drosophila mojavensis (Eukaryotes > Animals > Insects > Diptera)
Derived from the reference map by orthology, which does not show that the pathway is active here.

## Reactions
D-Glucose 1-phosphate => UDP-glucose. UTP + D-Glucose 1-phosphate <=> Diphosphate + UDP-glucose (R00289, EC 2.7.7.9). Catalysed by UTP--glucose-1-phosphate uridylyltransferase: Dmoj_GI13203.
Maltose => D-Glucose. Maltose + H2O <=> 2 D-Glucose (R00028, EC 3.2.1.20). Catalysed by alpha-glucosidase: Dmoj_Mal-A2 (Dmoj_GI18695), Dmoj_Mal-A4 (Dmoj_GI18696), Dmoj_Mal-A7 (Dmoj_GI20897), Dmoj_Mal-A3 (Dmoj_GI20898), Dmoj_GI23324, Dmoj_Mal-B1 (Dmoj_GI24705), Dmoj_Mal-B2 (Dmoj_GI24716).
Sucrose => D-Glucose + D-Fructose. Sucrose + H2O <=> D-Fructose + D-Glucose (R00801, EC 3.2.1.20). Catalysed by alpha-glucosidase: Dmoj_Mal-A2, Dmoj_Mal-A4, Dmoj_Mal-A7, Dmoj_Mal-A3, Dmoj_GI23324, Dmoj_Mal-B1, Dmoj_Mal-B2.

## Other genes on the map
Dmoj_GI23664: uncharacterized protein, isoform

This pathway is Starch and sucrose metabolism - Drosophila mojavensis.
KEGG pathway dmo00500
Class: Metabolism > Carbohydrate metabolism

## Modules complete in this genome
Glycogen degradation, glycogen => glucose-6P (M00855)
Glycogen biosynthesis, glucose-1P => glycogen/starch (M00854)
